Pyridoxine 5'-phosphate biosynthesis in Nocardioides agri

Class: Cofactor biosynthesis. Proteins placed by automatic annotation (unreviewed entries).

Sub-pathway: pyridoxine 5'-phosphate from D-erythrose 4-phosphate
Step 3 of 5: phosphoserine transaminase (EC 2.6.1.52). Genes: serC (GON03_15550, A0A6L6XTT2)
  O-phospho-L-serine + 2-oxoglutarate = 3-phosphooxypyruvate + L-glutamate [RHEA:14329]
  4-(phosphooxy)-L-threonine + 2-oxoglutarate = (R)-3-hydroxy-2-oxo-4-phosphooxybutanoate + L-glutamate [RHEA:16573]
